Organism: Streptomyces nymphaeiformis. Proteins placed by automatic annotation (unreviewed entries).

Sub-pathway: NH(3) and pyruvate from L-alanine
Step 1 of 1: alanine dehydrogenase (EC 1.4.1.1). Genes: GGE06_006337 (A0A7W7XEJ2)
  L-alanine + NAD(+) + H2O = pyruvate + NH4(+) + NADH + H(+) [RHEA:18405]

Pathway: L-alanine degradation via dehydrogenase pathway (amino-acid degradation) in Streptomyces nymphaeiformis.
